Organism: Paracandidimonas soli. Proteins placed by automatic annotation (unreviewed entries).

Member: gamma-glutamyltransferase (EC 2.3.2.2); glutathione gamma-glutamate hydrolase (EC 3.4.19.13). Genes: EV686_101148 (A0A4R3VFY0)
  an N-terminal (5-L-glutamyl)-[peptide] + an alpha-amino acid = 5-L-glutamyl amino acid + an N-terminal L-alpha-aminoacyl-[peptide] [RHEA:23904]
  an S-substituted glutathione + H2O = an S-substituted L-cysteinylglycine + L-glutamate [RHEA:59468]
  glutathione + H2O = L-cysteinylglycine + L-glutamate [RHEA:28807]

Pathway: glutathione metabolism (sulfur metabolism) in Paracandidimonas soli.
